Protein lipoylation via exogenous pathway in Paenibacillus dendritiformis C454

Class: Protein modification. Proteins placed by automatic annotation (unreviewed entries).

Sub-pathway: protein N(6)-(lipoyl)lysine from lipoate
Step 1 of 2: lipoate--protein ligase (EC 6.3.1.20). Genes: PDENDC454_18013 (H3SJ77)
  L-lysyl-[lipoyl-carrier protein] + (R)-lipoate + ATP = N(6)-[(R)-lipoyl]-L-lysyl-[lipoyl-carrier protein] + AMP + diphosphate + H(+) [RHEA:49288]
